Protoheme biosynthesis in Paeniglutamicibacter gangotriensis Lz1y

Class: Porphyrin-containing compound metabolism. Proteins placed by automatic annotation (unreviewed entries).

Member: coproporphyrin ferrochelatase (EC 4.99.1.9). Genes: hemH (ADIAG_00766, M7MX81)
  Fe-coproporphyrin III + 2 H(+) = coproporphyrin III + Fe(2+) [RHEA:49572]
